A KEGG organism pathway
Organism: Corynebacterium sanguinis (Prokaryotes > Bacteria > Actinomycetota > Corynebacterium)
Genes are placed on KEGG's reference pathway by orthology. The organism may not use every step.

Reactions:
  D-Glucose 1-phosphate => dTDP-glucose. dTTP + D-Glucose 1-phosphate <=> Diphosphate + dTDP-glucose (R02328, EC 2.7.7.24). Catalysed by glucose-1-phosphate thymidylyltransferase: rfbA (E3227_02990).
  dTDP-glucose => dTDP-4-oxo-6-deoxy-D-glucose. dTDP-glucose <=> dTDP-4-oxo-6-deoxy-D-glucose + H2O (R06513, EC 4.2.1.46). Catalysed by dTDP-glucose 4,6-dehydratase: rfbB (E3227_02965).

Compounds on the reference map, across all species:
D-Glucose 1-phosphate; dTDP-glucose; dTDP-4-amino-4,6-dideoxy-D-glucose; Acarbose; dTDP-4-oxo-6-deoxy-D-glucose; Validamycin A; 2-epi-5-epi-Valiolone; 2-epi-5-epi-Valiolone 7-phosphate; 5-epi-Valiolone 7-phosphate; 5-epi-Valiolone; 2-Keto-5-epi-valiolone; Valienone; Valienone 7-phosphate; Salbostatin; Cetoniacytone A; Validoxylamine A; alpha-D-Sedoheptulopyranose 7-phosphate; Acarbose 7IV-phosphate; 5-epi-Valiolol 7-phosphate; 1-epi-Valienol 7-phosphate; 1,7-Diphospho-1-epi-valienol; NDP-1-epi-valienol 7-phosphate; dTDP-acarviose-7-phosphate; 1-epi-Valienol 1-phosphate; NDP-1-epi-valienol; Salbostatin 6'-phosphate; Validamine 7-phosphate; Validone 7-phosphate; Validoxylamine A 7'-phosphate; 2-Amino-5-epi-valiolone; 2-Aminovalienone; Cetoniacytone B; Validamycin B; Valienol 1-phosphate; GDP-valienol; Valienol 7-phosphate

This pathway is Acarbose and validamycin biosynthesis - Corynebacterium sanguinis.
KEGG pathway csan00525
Class: Metabolism > Biosynthesis of other secondary metabolites

Related pathways:
  Pentose phosphate pathway; Amino sugar and nucleotide sugar metabolism
